MapMan bin: Photosynthesis > photophosphorylation > photosystem I
Species: Aquilegia oxysepala
Database: MapMan bin assignment (PLAZA 5.0)
Identifier: 1.1.4
Parent bin: Photosynthesis > photophosphorylation
Child terms with annotated genes: Photosynthesis > photophosphorylation > photosystem I > LHC-I complex (6); Photosynthesis > photophosphorylation > photosystem I > PS-I complex (9); Photosynthesis > photophosphorylation > photosystem I > assembly and maintenance (6)

Photosynthesis > photophosphorylation > photosystem I > LHC-I complex (6):
Aqoxy6G01328, Aqoxy3G02774, Aqoxy3G03433, Aqoxy7G04086, Aqoxy3G01553, Aqoxy4G02271

Photosynthesis > photophosphorylation > photosystem I > PS-I complex (9):
Aqoxy4G00026, Aqoxy2G03369, Aqoxy5G00078, Aqoxy4G02265, Aqoxy5G02315, Aqoxy1G01510, Aqoxy7G01609, Aqoxy4G02709, Aqoxy2G04070

Photosynthesis > photophosphorylation > photosystem I > assembly and maintenance (6):
Aqoxy1G01357, Aqoxy7G01822, Aqoxy3G01007, Aqoxy2G00094, Aqoxy7G00855, Aqoxy2G02631
